Glycolysis in Paenimyroides aestuarii SCSIO 72103

Genome GCF_024628805.1 (Bacteroidota); 10 of 18 orthologous groups present.

- Pgi, Glucose-6-phosphate isomerase (COG0166; EC 5.3.1.9): NPX36_RS04025 (WP_257500129.1, 528 aa)
- PfkA, 6-phosphofructokinase, ATP- or PPi-dependent (COG0205; EC 2.7.1.11;EC 2.7.1.90): NPX36_RS11885 (WP_257498934.1, 329 aa)
- RbsK, 6-phosphofructokinase, ribokinase family (COG0524; EC 2.7.1.11): NPX36_RS06110 (WP_257500529.1, 309 aa)
- Fba, Fructose bisphosphate aldolase, class II (COG0191; EC 4.1.2.13): NPX36_RS09720 (WP_257498524.1, 355 aa)
- TpiA, Triosephosphate isomerase (COG0149; EC 5.3.1.1): NPX36_RS10320 (WP_257498632.1, 249 aa)
- GapA, Glyceraldehyde-3-phosphate dehydrogenase (COG0057; EC 1.2.1.12): NPX36_RS00765 (WP_257499540.1, 481 aa), NPX36_RS11890 (WP_257498935.1, 333 aa), NPX36_RS12845 (WP_257499123.1, 339 aa)
- Pgk, 3-phosphoglycerate kinase (COG0126; EC 2.7.2.3): NPX36_RS04735 (WP_257500265.1, 396 aa)
- GpmI, Phosphoglycerate mutase, BPG-independent (COG0696; EC 5.4.2.12): NPX36_RS14220 (WP_257499381.1, 507 aa)
- Eno, Enolase (COG0148; EC 4.2.1.11): NPX36_RS08145 (WP_257498240.1, 431 aa)
- PykF, Pyruvate kinase (COG0469; EC 2.7.1.40): NPX36_RS03520 (WP_257500043.1, 476 aa)
Not found in this genome: Glk (COG0837), Hxk (COG5026), OxdD (COG2140), Pfk2 (COG4809), Fba1 (COG3588), FbaB (COG1830), GpmA (COG0588), ApgM (COG3635)
